# RNA polymerase - Cohnella cholangitidis
KEGG pathway cchl03020
Organism: Cohnella cholangitidis (Prokaryotes > Bacteria > Bacilli > Cohnella)
Projected from a reference pathway through KEGG orthologs, so not all of it need apply to this organism.
Only part of this genome's gene assignments is listed here.
Class: Genetic Information Processing > Transcription

[Genes]
rpoC (FPL14_10595): DNA-directed RNA polymerase subunit beta' [K03046; EC 2.7.7.6]
FPL14_02895: DNA-directed RNA polymerase subunit omega [K03060; EC 2.7.7.6]
